Organism: Cucumis sativus
Source: MapMan bin assignment (MapMan store resource 536)

Arginine methyltransferase (1):
csav3_3g046890

MapMan bin: RNA processing > pre-RNA splicing > spliceosome-associated non-snRNP MOS4-associated complex (MAC) > recruitment to spliceosome
Identifier: 16.1.3.3
Parent bin: RNA processing > pre-RNA splicing > spliceosome-associated non-snRNP MOS4-associated complex (MAC)
Child terms with annotated genes: RNA processing > pre-RNA splicing > spliceosome-associated non-snRNP MOS4-associated complex (MAC) > recruitment to spliceosome > arginine methyltransferase (PRMT5/CAU1) (1)
